glutaryl-CoA degradation in Saccharina japonica
Subsystem of sjapgem S.japonica carotenoid curated, a genome-scale metabolic model of Saccharina japonica. It holds 5 reactions and 13 genes.

1. acetyl-CoA acetyltransferase
   2 acetyl-CoA <-> acetoacetyl-CoA + CoA  (cytosol)
   Genes: (SJ14898) or (SJ09371) or (SJ21818)

2. (S)-3-hydroxybutanoyl-CoA dehydrogeanse
   (S)-3-hydroxybutanoyl-CoA + NAD+ <-> acetoacetyl-CoA + NADH + H+  (cytosol)
   Genes: (SJ21390) or (SJ01444) or (SJ17348) or (SJ16470) or (SJ16180) or (SJ07211) or (SJ06127) or (SJ03584)

3. glutaryl-CoA dehydrogenase
   glutaryl-CoA + an oxidized electron-transfer flavoprotein + H+ <-> (E)-glutaconyl-CoA + a reduced electron-transfer flavoprotein  (cytosol)
   Genes: SJ07909

4. glutaconyl-CoA decarboxylase
   H+ + (E)-glutaconyl-CoA <-> CO2 + crotonyl-CoA  (cytosol)
   Genes: SJ07909

5. (S)-3-hydroxybutanoyl-CoA dehydrogenase
   (S)-3-hydroxybutanoyl-CoA <-> H2O + crotonyl-CoA  (cytosol)
   Genes: (SJ03913) or (SJ07211) or (SJ03584)

Genes: SJ14898, SJ09371, SJ21818, SJ07909, SJ21390, SJ01444, SJ17348, SJ16470, SJ16180, SJ07211, SJ06127, SJ03584, SJ03913